# Redox homeostasis > tocopherol biosynthesis > phytyl-phosphate kinase (VTE6)

Organism: Physcomitrium patens
Source: MapMan bin assignment (PLAZA 5.0)

Genes assigned to this bin (2):
- LOC112290122 (protein VTE6, chloroplastic)
- LOC112290576 (protein VTE6, chloroplastic)

Identifier: 10.6.8
Parent bin: Redox homeostasis > tocopherol biosynthesis
